A KEGG organism pathway
Organism: Enterococcus faecium Aus0085 (Prokaryotes > Bacteria > Bacilli > Enterococcus)
Derived from the reference map by orthology, which does not show that the pathway is active here.

Reactions
* 4-Methylcatechol => 2-Hydroxy-5-methyl-cis,cis-muconic semialdehyde. 4-Methylcatechol + Oxygen <=> 2-Hydroxy-5-methyl-cis,cis-muconic semialdehyde (R05295, EC 1.13.11.2). Catalysed by catechol 2,3-dioxygenase: EFAU085_02390.
* 2-Hydroxy-5-methyl-cis,cis-muconate <=> 2-Oxo-5-methyl-cis-muconate (R05389, EC 5.3.2.6). Catalysed by 4-oxalocrotonate tautomerase: EFAU085_01035.
* 2,3-Dihydroxytoluene => 2-Hydroxy-6-keto-2,4-heptadienoate. 2,3-Dihydroxytoluene + Oxygen <=> 2-Hydroxy-6-keto-2,4-heptadienoate (R04089, EC 1.13.11.2). Catalysed by catechol 2,3-dioxygenase: EFAU085_02390.

This pathway is Xylene degradation - Enterococcus faecium Aus0085.
KEGG pathway efau00622
Class: Metabolism > Xenobiotics biodegradation and metabolism
